Terpenoid backbone biosynthesis - Syntrophus buswellii
KEGG pathway sbus00900
Organism: Syntrophus buswellii (Prokaryotes > Bacteria > Thermodesulfobacteriota > Syntrophus)
Projected from a reference pathway through KEGG orthologs, so not all of it need apply to this organism.
Only part of this genome's gene assignments is listed here.
Class: Metabolism > Metabolism of terpenoids and polyketides

## Reactions
* 2-C-Methyl-D-erythritol 2,4-cyclodiphosphate => 1-Hydroxy-2-methyl-2-butenyl 4-diphosphate. 2-C-Methyl-D-erythritol 2,4-cyclodiphosphate + 2 Reduced ferredoxin <=> 1-Hydroxy-2-methyl-2-butenyl 4-diphosphate + H2O + 2 Oxidized ferredoxin (R08689, EC 1.17.7.1). Catalysed by (E)-4-hydroxy-3-methylbut-2-enyl-diphosphate synthase: ispG (ACJ77P_08270).
* 2-C-Methyl-D-erythritol 2,4-cyclodiphosphate => 1-Hydroxy-2-methyl-2-butenyl 4-diphosphate. 1-Hydroxy-2-methyl-2-butenyl 4-diphosphate + H2O + Oxidized flavodoxin <=> 2-C-Methyl-D-erythritol 2,4-cyclodiphosphate + Reduced flavodoxin (R10859, EC 1.17.7.3). Catalysed by (E)-4-hydroxy-3-methylbut-2-enyl-diphosphate synthase: ispG.
